Organism: Citrifermentans bremense. Proteins placed by automatic annotation (unreviewed entries).

Sub-pathway: alpha-ribazole from 5,6-dimethylbenzimidazole
Step 1 of 2: nicotinate-nucleotide--dimethylbenzimidazole phosphoribosyltransferase (EC 2.4.2.21). Genes: cobT (GEOBRER4_n3850, A0A6S6MB61)
  5,6-dimethylbenzimidazole + nicotinate beta-D-ribonucleotide = alpha-ribazole 5'-phosphate + nicotinate + H(+) [RHEA:11196]

Pathway: alpha-ribazole biosynthesis (nucleoside biosynthesis) in Citrifermentans bremense.
